Organism: Penicillium steckii. Proteins placed by automatic annotation (unreviewed entries).

Member: sulfate adenylyltransferase (EC 2.7.7.4); adenylyl-sulfate kinase (EC 2.7.1.25). Genes: MET3 (PENSTE_c002G00836, A0A1V6TUF9)
  sulfate + ATP + H(+) = adenosine 5'-phosphosulfate + diphosphate [RHEA:18133]
  adenosine 5'-phosphosulfate + ATP = 3'-phosphoadenylyl sulfate + ADP + H(+) [RHEA:24152]

Pathway: sulfate assimilation (sulfur metabolism) in Penicillium steckii.
